Organism: Liquorilactobacillus satsumensis DSM 16230 = JCM 12392. Proteins placed by automatic annotation (unreviewed entries).

Sub-pathway: sn-glycerol 3-phosphate from glycerol
Step 1 of 1: glycerol kinase (EC 2.7.1.30). Genes: glpK (FD50_GL001190, A0A0R1V229)
  glycerol + ATP = sn-glycerol 3-phosphate + ADP + H(+) [RHEA:21644]

Pathway: glycerol degradation via glycerol kinase pathway (polyol metabolism) in Liquorilactobacillus satsumensis DSM 16230 = JCM 12392.
